Target: Smyd3
Organism: Mus musculus (translated from human by orthology)
Identifier: Q9CWR2
Protein name: Histone-lysine N-methyltransferase SMYD3

Regulation collected from pathway and interaction resources:
1. Foxp3 (Forkhead box protein P3) regulates transcription of Smyd3 [HTRIdb; PMID 20554955]
2. Binding partners, no direction known: Helz [HPRD, Lit-BM-17; PMID 15235609]; Hsp90aa1 [HPRD, SPIKE; PMID 15235609, 16189514]; Map3k2 [DIP, HINT; PMID 27066749, 26929412, 35819319]; Pbx2 [HPRD, SPIKE; PMID 14667819, 16189514]